Organism: Rattus norvegicus (translated from human by orthology)
Modification: phosphorylation
Evidence: text mining, prediction, high-throughput screens or automatic expansion of pathway diagrams; not curated as such by hand; the effect may be indirect

Proteins and sites reported downstream:
- Rela: Ser535 [REACH; PMID 28159925]

Upstream protein: Prkar1a